# Solute transport > carrier-mediated transport > CDF superfamily > CaCA family > cation:calcium cation exchanger (CCX)

Organism: Chenopodium quinoa
Source: MapMan bin assignment (MapMan store resource 546)

Genes assigned to this bin (8):
- aur62000892-ra
- aur62001463-ra
- aur62005081-ra
- aur62009905-ra
- aur62025258-ra
- aur62025259-ra
- aur62028263-ra
- aur62028264-ra

Identifier: 24.2.9.1.2
Parent bin: Solute transport > carrier-mediated transport > CDF superfamily > CaCA family
